Organism: Bizionia M204, genome GCF_023205095.1 (Bacteroidota); 8 of 11 orthologous groups of one pathway present.

- IlvA, Threonine deaminase (COG1171; EC 4.3.1.19): GMA17_RS10970 (WP_248396037.1, 414 aa)
  L-threonine = 2-oxobutanoate + NH4(+)
- IlvB, Acetolactate synthase large subunit (COG0028; EC 2.2.1.6): GMA17_RS10955 (WP_248396031.1, 564 aa)
  2 pyruvate + H(+) = (2S)-2-acetolactate + CO2
- IlvH, Acetolactate synthase small subunit (COG0440; EC 2.2.1.6): GMA17_RS10960 (WP_248396033.1, 177 aa)
  2 pyruvate + H(+) = (2S)-2-acetolactate + CO2
- IlvC, Ketol-acid reductoisomerase (COG0059; EC 1.1.1.86): GMA17_RS10965 (WP_248396035.1, 347 aa)
  (1) (2R)-2,3-dihydroxy-3-methylbutanoate + NADP(+) = (2S)-2-acetolactate + NADPH + H(+). (2) (2R,3R)-2,3-dihydroxy-3-methylpentanoate + NADP(+) = (S)-2-ethyl-2-hydroxy-3-oxobutanoate + NADPH + H(+)
- IlvD, Dihydroxyacid dehydratase (COG0129; EC 4.2.1.9): GMA17_RS10950 (WP_248400648.1, 558 aa)
  (2R)-2,3-dihydroxy-3-methylbutanoate = 3-methyl-2-oxobutanoate + H2O
- LeuA, Isopropylmalate synthase (COG0119; EC 2.3.3.13): GMA17_RS07855 (WP_248395058.1, 287 aa)
  3-methyl-2-oxobutanoate + acetyl-CoA + H2O = (2S)-2-isopropylmalate + CoA + H(+)
- IlvE, Branched-chain amino acid aminotransferase (COG0115; EC 2.6.1.42): GMA17_RS01680 (WP_248398425.1, 362 aa), GMA17_RS06460 (WP_248400301.1, 281 aa), GMA17_RS10945 (WP_248396029.1, 300 aa)
  L-leucine + 2-oxoglutarate = 4-methyl-2-oxopentanoate + L-glutamate
- AspB, Alanine aminotransferase (COG0436; EC 2.6.1.2): GMA17_RS00170 (WP_248397789.1, 419 aa), GMA17_RS00195 (WP_248397800.1, 380 aa), GMA17_RS09770 (WP_248395509.1, 396 aa), GMA17_RS10070 (WP_248395627.1, 395 aa), GMA17_RS11765 (WP_248396405.1, 363 aa)
  L-alanine + 2-oxoglutarate = pyruvate + L-glutamate
Not found in this genome: LeuC (COG0065), LeuD (COG0066), TyrB (COG1448)

Pathway or system: Isoleucine, leucine, valine biosynthesis.
